UDP-alpha-D-glucuronate biosynthesis in Rhizorhabdus dicambivorans

Class: Nucleotide-sugar biosynthesis. Proteins placed by automatic annotation (unreviewed entries).

Sub-pathway: UDP-alpha-D-glucuronate from UDP-alpha-D-glucose
Step 1 of 1: UDP-glucose 6-dehydrogenase (EC 1.1.1.22). Genes: COO09_25080 (A0A2A4FQ48)
  UDP-alpha-D-glucose + 2 NAD(+) + H2O = UDP-alpha-D-glucuronate + 2 NADH + 3 H(+) [RHEA:23596]
